Arginine and proline metabolism - Allocoprococcus comes
KEGG pathway ccom00330
Organism: Allocoprococcus comes (Prokaryotes > Bacteria > Clostridia > Allocoprococcus)
Genes are placed on KEGG's reference pathway by orthology. The organism may not use every step.
Class: Metabolism > Amino acid metabolism

[Proline biosynthesis, glutamate => proline (module M00015, complete in this genome)]
(1) L-Glutamate => L-Glutamyl 5-phosphate. ATP + L-Glutamate <=> ADP + L-Glutamyl 5-phosphate (R00239, EC 2.7.2.11). Catalysed by glutamate 5-kinase: proB (I6K69_04450).
(2) L-Glutamyl 5-phosphate => L-Glutamate 5-semialdehyde. L-Glutamate 5-semialdehyde + Orthophosphate + NADP+ <=> L-Glutamyl 5-phosphate + NADPH + H+ (R03313, EC 1.2.1.41). Catalysed by glutamate-5-semialdehyde dehydrogenase: I6K69_04445.
(3) L-Glutamate 5-semialdehyde <=> (S)-1-Pyrroline-5-carboxylate. L-Glutamate 5-semialdehyde <=> (S)-1-Pyrroline-5-carboxylate + H2O (R03314). Non-enzymatic.
(4) (S)-1-Pyrroline-5-carboxylate <=> L-Proline. L-Proline + NADP+ <=> (S)-1-Pyrroline-5-carboxylate + NADPH + H+ (R01251, EC 1.5.1.2). Catalysed by pyrroline-5-carboxylate reductase: proC (I6K69_05515).

[Further reactions]
L-Arginine => Agmatine. L-Arginine <=> Agmatine + CO2 (R00566, EC 4.1.1.19). Catalysed by arginine decarboxylase: I6K69_10495.
N4-Acetylaminobutanal => 4-Acetamidobutanoate. N4-Acetylaminobutanal + NAD+ + H2O <=> 4-Acetamidobutanoate + NADH + H+ (R05050, EC 1.2.1.3). Catalysed by aldehyde dehydrogenase (NAD+): I6K69_03355.
(S)-1-Pyrroline-5-carboxylate <=> L-Proline. L-Proline + NAD+ <=> (S)-1-Pyrroline-5-carboxylate + NADH + H+ (R01248, EC 1.5.1.2). Catalysed by pyrroline-5-carboxylate reductase: proC.
L-Glutamate 5-semialdehyde => L-Glutamate. L-Glutamate 5-semialdehyde + NADP+ + H2O <=> L-Glutamate + NADPH + H+ (R13148, EC 1.2.1.88). Catalysed by 1-pyrroline-5-carboxylate dehydrogenase: I6K69_05365.
4-Aminobutyraldehyde => 4-Aminobutanoate. 4-Aminobutyraldehyde + NADP+ + H2O <=> 4-Aminobutanoate + NADPH + H+ (R01986, EC 1.2.1.3). Catalysed by aldehyde dehydrogenase (NAD+): I6K69_03355.
4-Aminobutyraldehyde => 4-Aminobutanoate. 4-Aminobutyraldehyde + NAD+ + H2O <=> 4-Aminobutanoate + NADH + H+ (R02549, EC 1.2.1.3). Catalysed by aldehyde dehydrogenase (NAD+): I6K69_03355.
Creatinine <=> Creatine. Creatinine + H2O <=> Creatine (R01884, EC 3.5.2.10). Catalysed by creatinine amidohydrolase: I6K69_09760.
L-Glutamate 5-semialdehyde => L-Glutamate. L-Glutamate 5-semialdehyde + NAD+ + H2O <=> L-Glutamate + NADH + H+ (R00245, EC 1.2.1.88). Catalysed by 1-pyrroline-5-carboxylate dehydrogenase: I6K69_05365.
(S)-1-Pyrroline-5-carboxylate => L-Glutamate. (S)-1-Pyrroline-5-carboxylate + NAD+ + 2 H2O <=> L-Glutamate + NADH + H+ (R00707, EC 1.2.1.88). Catalysed by 1-pyrroline-5-carboxylate dehydrogenase: I6K69_05365.
L-1-Pyrroline-3-hydroxy-5-carboxylate => Hydroxyproline. Hydroxyproline + NAD+ <=> L-1-Pyrroline-3-hydroxy-5-carboxylate + NADH + H+ (R03291, EC 1.5.1.2). Catalysed by pyrroline-5-carboxylate reductase: proC.
Hydroxyproline => (S)-1-Pyrroline-5-carboxylate. Hydroxyproline <=> (S)-1-Pyrroline-5-carboxylate + H2O (R11819, EC 4.2.1.172). Catalysed by trans-4-hydroxy-L-proline dehydratase: I6K69_04740.
L-1-Pyrroline-3-hydroxy-5-carboxylate => Hydroxyproline. Hydroxyproline + NADP+ <=> L-1-Pyrroline-3-hydroxy-5-carboxylate + NADPH + H+ (R03293, EC 1.5.1.2). Catalysed by pyrroline-5-carboxylate reductase: proC.
L-4-Hydroxyglutamate semialdehyde => L-erythro-4-Hydroxyglutamate. L-erythro-4-Hydroxyglutamate + NADH + H+ <=> L-4-Hydroxyglutamate semialdehyde + NAD+ + H2O (R05051, EC 1.2.1.88). Catalysed by 1-pyrroline-5-carboxylate dehydrogenase: I6K69_05365.
L-erythro-4-Hydroxyglutamate => (4R)-4-Hydroxy-2-oxoglutarate. L-erythro-4-Hydroxyglutamate + 2-Oxoglutarate <=> (4R)-4-Hydroxy-2-oxoglutarate + L-Glutamate (R05052, EC 2.6.1.1). Catalysed by aspartate aminotransferase: I6K69_15615.
L-erythro-4-Hydroxyglutamate => (4R)-4-Hydroxy-2-oxoglutarate. D-Aspartate + (4R)-4-Hydroxy-2-oxoglutarate <=> Oxaloacetate + L-erythro-4-Hydroxyglutamate (R05053, EC 2.6.1.21). Catalysed by D-alanine transaminase: I6K69_13380.
L-1-Pyrroline-3-hydroxy-5-carboxylate => L-erythro-4-Hydroxyglutamate. L-1-Pyrroline-3-hydroxy-5-carboxylate + NAD+ + 2 H2O <=> L-erythro-4-Hydroxyglutamate + NADH + H+ (R04444, EC 1.2.1.88). Catalysed by 1-pyrroline-5-carboxylate dehydrogenase: I6K69_05365.
L-1-Pyrroline-3-hydroxy-5-carboxylate => L-erythro-4-Hydroxyglutamate. L-1-Pyrroline-3-hydroxy-5-carboxylate + NADP+ + 2 H2O <=> L-erythro-4-Hydroxyglutamate + NADPH + H+ (R04445, EC 1.2.1.88). Catalysed by 1-pyrroline-5-carboxylate dehydrogenase: I6K69_05365.
L-Proline <=> D-Proline (R01255, EC 5.1.1.4). Catalysed by proline racemase: I6K69_12515.
D-Proline => 5-Aminopentanoate. 5-Aminopentanoate <=> D-Proline (R02825, EC 1.21.4.1). Catalysed by D-proline reductase (dithiol) PrdA: prdA (I6K69_12530); D-proline reductase (dithiol) PrdB: prdB (I6K69_12540).
Peptide => L-Proline. Peptide + H2O <=> L-Proline + Peptide (R00135, EC 3.4.11.5). Catalysed by proline iminopeptidase: I6K69_09320.

[Modules complete in this genome]
Proline biosynthesis, glutamate => proline (M00015)
